Heme biosynthesis in Myroides profundi D25

Genome GCF_000833025.1 (Bacteroidota); 12 of 14 orthologous groups present.

- GlnS, Glutamyl-tRNA synthetase (COG0008; EC 6.1.1.17): MPR_RS00065 (WP_006260462.1, 560 aa), MPR_RS00095 (WP_041888203.1, 504 aa)
  tRNA(Glu) + L-glutamate + ATP = L-glutamyl-tRNA(Glu) + AMP + diphosphate
- HemA, Glutamyl-tRNA reductase (COG0373; EC 1.2.1.70): MPR_RS17125 (WP_041894706.1, 416 aa)
  (S)-4-amino-5-oxopentanoate + tRNA(Glu) + NADP(+) = L-glutamyl-tRNA(Glu) + NADPH + H(+)
- HemL, Glutamate-1-semialdehyde aminotransferase (COG0001; EC 5.4.3.8): MPR_RS16015 (WP_041894276.1, 426 aa)
  (S)-4-amino-5-oxopentanoate = 5-aminolevulinate
- HemB, Delta-aminolevulinic acid dehydratase (porphobilinogen synthase) (COG0113; EC 4.2.1.24): MPR_RS17095 (WP_006262347.1, 330 aa)
  2 5-aminolevulinate = porphobilinogen + 2 H2O + H(+)
- HemC, Porphobilinogen deaminase (COG0181; EC 2.5.1.61): MPR_RS17120 (WP_006259833.1, 309 aa)
  4 porphobilinogen + H2O = hydroxymethylbilane + 4 NH4(+)
- HemD, Uroporphyrinogen-III synthase (COG1587; EC 4.2.1.75): MPR_RS16455 (WP_006259704.1, 247 aa), MPR_RS17115 (WP_041894703.1, 221 aa)
  hydroxymethylbilane = uroporphyrinogen III + H2O
- HemE, Uroporphyrinogen-III decarboxylase (COG0407; EC 4.1.1.37): MPR_RS17110 (WP_041894699.1, 342 aa)
  uroporphyrinogen III + 4 H(+) = coproporphyrinogen III + 4 CO2
- HemF, Coproporphyrinogen III oxidase, oxygen-dependent (COG0408; EC 1.3.3.3): MPR_RS17100 (WP_082027839.1, 326 aa)
  coproporphyrinogen III + O2 + 2 H(+) = protoporphyrinogen IX + 2 CO2 + 2 H2O
- HemN, Coproporphyrinogen III oxidase, SAM-dependent (COG0635; EC 1.3.98.3): MPR_RS01705 (WP_041888623.1, 377 aa), MPR_RS07980 (WP_041891232.1, 453 aa)
  coproporphyrinogen III + 2 S-adenosyl-L-methionine = protoporphyrinogen IX + 2 5'-deoxyadenosine + 2 L-methionine + 2 CO2
- HemJ, Protoporphyrinogen oxidase HemJ (COG1981; EC 1.3.99.-): MPR_RS17140 (WP_041894712.1, 179 aa)
- HemH, Protoheme ferro-lyase (ferrochelatase) (COG0276; EC 4.99.1.1): MPR_RS17135 (WP_041894710.1, 338 aa)
- CysG2, Siroheme synthase (precorrin-2 oxidase/ferrochelatase domain) (COG1648; EC 1.3.1.76): MPR_RS09290 (WP_041891898.1, 481 aa)
  precorrin-2 + NAD(+) = sirohydrochlorin + NADH + 2 H(+)
Not found in this genome: FldA (COG0716), HemY (COG1232)
